# FBXL4
Organism: Homo sapiens

Predicted complexes listed under this subunit:
- ODAD3, FBXL4 [hu.MAP]
- FBXL4, CNPY2 [hu.MAP3]
- ODAD3, TYRP1, LGALSL, FBXL4, CNPY2 [hu.MAP3]
- PLCD1, ATG9B, HEPHL1, FBXL4, CRYBG1 [hu.MAP2]
- ODAD3, PLCD1, SYT16, ZNF829, ATG9B, ALKBH2, FBXL4, CRYBG1 [hu.MAP2]
- ODAD3, PLCD1, NTHL1, ATG9B, HEPHL1, DSG4, IL31RA, FBXL4, CRYBG1 [hu.MAP2]
- VSIG8, S100A3, PLCD1, NTHL1, CALHM4, TEX35, ATG9B, HEPHL1, LYG2, DSG4, IL31RA, OR51E2, FBXL4 [hu.MAP2]